Organism: Flintibacter faecis. Proteins placed by automatic annotation (unreviewed entries).

Sub-pathway: XMP from IMP
Step 1 of 1: IMP dehydrogenase (EC 1.1.1.205). Genes: guaB (H8S55_04680, A0A8J6IYR7)
  IMP + NAD(+) + H2O = XMP + NADH + H(+) [RHEA:11708]

Pathway: XMP biosynthesis via de novo pathway (purine metabolism) in Flintibacter faecis.
